Isoprenoid biosynthesis in Silvanigrella aquatica MWH-Nonnen-W8red

Genome GCF_001907975.1 (Bdellovibrionota); 8 of 18 orthologous groups present.

- GlpA, Glycerol-3-phosphate dehydrogenase (COG0578; EC 1.1.5.3): AXG55_RS05105 (WP_148697052.1, 443 aa)
  a quinone + sn-glycerol 3-phosphate = dihydroxyacetone phosphate + a quinol
- GpsA, Glycerol-3-phosphate dehydrogenase (COG0240; EC 1.1.1.94): AXG55_RS03340 (WP_148696719.1, 340 aa)
  (1) sn-glycerol 3-phosphate + NAD(+) = dihydroxyacetone phosphate + NADH + H(+). (2) sn-glycerol 3-phosphate + NADP(+) = dihydroxyacetone phosphate + NADPH + H(+)
- GldA, Glycerol dehydrogenase (COG0371; EC 1.1.1.6): AXG55_RS13365 (WP_148698603.1, 486 aa)
  glycerol + NAD(+) = dihydroxyacetone + NADH + H(+)
- HMG1, Hydroxymethylglutaryl-CoA reductase (COG1257; EC 1.1.1.34): AXG55_RS03830 (WP_148696809.1, 432 aa)
  (R)-mevalonate + 2 NADP(+) + CoA = (3S)-3-hydroxy-3-methylglutaryl-CoA + 2 NADPH + 2 H(+)
- ERG12, Mevalonate kinase (COG1577; EC 2.7.1.36): AXG55_RS03815 (WP_148696806.1, 332 aa), AXG55_RS03825 (WP_148696808.1, 334 aa)
  (R)-mevalonate + ATP = (R)-5-phosphomevalonate + ADP + H(+)
- MVD1, Mevalonate pyrophosphate decarboxylase (COG3407; EC 4.1.1.33): AXG55_RS03820 (WP_148696807.1, 402 aa)
  (R)-5-diphosphomevalonate + ATP = isopentenyl diphosphate + ADP + CO2 + phosphate
- LldD, Isopentenyl-diphosphate delta-isomerase (COG1304; EC 5.3.3.2): AXG55_RS03835 (WP_148696810.1, 367 aa)
  isopentenyl diphosphate = dimethylallyl diphosphate
- IspA, Geranylgeranyl pyrophosphate synthase (COG0142; EC 2.5.1.10): AXG55_RS09095 (WP_148697811.1, 379 aa), AXG55_RS09720 (WP_148697927.1, 329 aa), AXG55_RS14250 (WP_148698768.1, 346 aa)
  isopentenyl diphosphate + (2E)-geranyl diphosphate = (2E,6E)-farnesyl diphosphate + diphosphate
Not found in this genome: DAK1 (COG2376), PksG (COG3425), ERG8 (COG3890), Idi (COG1443), Dxr (COG0743), IspD (COG1211), IspE (COG1947), IspF (COG0245), IspG (COG0821), IspH (COG0761)
